CTP biosynthesis via de novo pathway in Algoriphagus faecimaris

Class: Pyrimidine metabolism. Proteins placed by automatic annotation (unreviewed entries).

Sub-pathway: UDP from UMP (UMPK route)
Step 1 of 1: UMP kinase (EC 2.7.4.22). Genes: pyrH (SAMN04488104_100559, A0A1G6P5B0)
  UMP + ATP = UDP + ADP [RHEA:24400]

Sub-pathway: CTP from UDP
Step 2 of 2: CTP synthase (glutamine hydrolyzing) (EC 6.3.4.2). Genes: pyrG (SAMN04488104_101833, A0A1G6SQD8)
  UTP + L-glutamine + ATP + H2O = CTP + L-glutamate + ADP + phosphate + 2 H(+) [RHEA:26426]
  UTP + NH4(+) + ATP = CTP + ADP + phosphate + 2 H(+) [RHEA:16597]
  L-glutamine + H2O = L-glutamate + NH4(+) [RHEA:15889]
